MapMan bin: Redox homeostasis > thiol-based redox regulation > thioredoxin activities > X-type thioredoxin
Species: Lotus japonicus
Database: MapMan bin assignment (PLAZA 5.0)
Identifier: 10.4.3.4
Parent bin: Redox homeostasis > thiol-based redox regulation > thioredoxin activities

Genes assigned to this bin (1):
- Lj5g0005958
